# Biosynthesis of unsaturated fatty acids - Microbacterium rhizosphaerae
KEGG pathway mrg01040
Organism: Microbacterium rhizosphaerae (Prokaryotes > Bacteria > Actinomycetota > Microbacterium)
Genes are placed on KEGG's reference pathway by orthology. The organism may not use every step.
Class: Metabolism > Lipid metabolism

Reactions
  (6Z,9Z,12Z,15Z,18Z,21Z)-Tetracosahexaenoyl-CoA => (2E,6Z,9Z,12Z,15Z,18Z,21Z)-Tetracosaheptaenoyl-CoA. (6Z,9Z,12Z,15Z,18Z,21Z)-Tetracosahexaenoyl-CoA + Oxygen <=> (2E,6Z,9Z,12Z,15Z,18Z,21Z)-Tetracosaheptaenoyl-CoA + Hydrogen peroxide (R07934, EC 1.3.3.6). Catalysed by acyl-CoA oxidase: SM116_00660.
  (6Z,9Z,12Z,15Z,18Z)-Tetracosapentaenoyl-CoA => (2E,6Z,9Z,12Z,15Z,18Z)-Tetracosahexaenoyl-CoA. (6Z,9Z,12Z,15Z,18Z)-Tetracosapentaenoyl-CoA + Oxygen <=> (2E,6Z,9Z,12Z,15Z,18Z)-Tetracosahexaenoyl-CoA + Hydrogen peroxide (R07950, EC 1.3.3.6). Catalysed by acyl-CoA oxidase: SM116_00660.
  Palmitoyl-CoA => Hexadecanoic acid. Palmitoyl-CoA + H2O <=> CoA + Hexadecanoic acid (R01274, EC 3.1.2.2, 3.1.2.20, 3.1.2.-). Catalysed by acyl-CoA thioesterase I: SM116_10590; acyl-CoA thioesterase II: SM116_08150.
